A KEGG organism pathway
Organism: Xenorhabdus budapestensis (Prokaryotes > Bacteria > Enterobacteria > Xenorhabdus)
Projected from a reference pathway through KEGG orthologs, so not all of it need apply to this organism.

[Genes]
  fadD (HGO23_10600): long-chain-fatty-acid--CoA ligase FadD [K01897; EC 6.2.1.3]
  HGO23_15510: long-chain fatty acid--CoA ligase [K01897; EC 6.2.1.3]
  nudC (HGO23_01625): NAD(+) diphosphatase [K03426; EC 3.6.1.22]
  icd (HGO23_08480): NADP-dependent isocitrate dehydrogenase [K00031; EC 1.1.1.42]
  sodA (HGO23_00300): superoxide dismutase [Mn] [K04564; EC 1.15.1.1]
  sodB (HGO23_09155): superoxide dismutase [Fe] [K04564; EC 1.15.1.1]

This pathway is Peroxisome - Xenorhabdus budapestensis.
KEGG pathway xbu04146
Class: Cellular Processes > Transport and catabolism
